Selenocompound metabolism - Macrococcus psychrotolerans
KEGG pathway mpsh00450
Organism: Macrococcus psychrotolerans (Prokaryotes > Bacteria > Bacilli > Macrococcus)
Genes are placed on KEGG's reference pathway by orthology. The organism may not use every step.
Only part of this genome's gene assignments is listed here.
Class: Metabolism > Metabolism of other amino acids

Reactions
* L-Selenocysteine => L-Alanine + Hydrogen selenide. L-Selenocysteine + Reduced acceptor <=> Hydrogen selenide + L-Alanine + Acceptor (R03599, EC 4.4.1.16). Catalysed by cysteine desulfurase / selenocysteine lyase: QA539_03020.
* L-Selenocystathionine => Selenohomocysteine. L-Selenocystathionine + H2O <=> Selenohomocysteine + Ammonia + Pyruvate (R04941, EC 4.4.1.13). Catalysed by cysteine-S-conjugate beta-lyase: QA539_07430.
* Selenohomocysteine => L-Selenomethionine. Selenohomocysteine + 5-Methyltetrahydropteroyltri-L-glutamate <=> L-Selenomethionine + Tetrahydropteroyltri-L-glutamate (R09365, EC 2.1.1.13, 2.1.1.14). Catalysed by 5-methyltetrahydropteroyltriglutamate--homocysteine methyltransferase: metE (QA539_10640); methionine synthase / methylenetetrahydrofolate reductase (NADH): QA539_10635.
* L-Selenomethionine => Selenomethionyl-tRNA(Met). ATP + L-Selenomethionine + tRNA(Met) <=> AMP + Diphosphate + Selenomethionyl-tRNA(Met) (R04773, EC 6.1.1.10). Catalysed by methionyl-tRNA synthetase: metG (QA539_10380).
* Selenite => Hydrogen selenide. Hydrogen selenide + 3 NADP+ + 3 H2O <=> Selenite + 3 NADPH + 5 H+ (R03596, EC 1.8.1.9). Catalysed by thioredoxin reductase (NADPH): trxB (QA539_02865).
* Methylselenic acid => Methaneselenol. 2 NADPH + 2 H+ + Methylselenic acid <=> 2 NADP+ + 2 H2O + Methaneselenol (R09372, EC 1.8.1.9). Catalysed by thioredoxin reductase (NADPH): trxB.
